Organism: Micromonospora rhizosphaerae. Proteins placed by automatic annotation (unreviewed entries).

Member: beta-ketoacyl-[acyl-carrier-protein] synthase III (EC 2.3.1.180). Genes: fabH (GA0070624_6116, A0A1C6T9E5)
  malonyl-[ACP] + acetyl-CoA + H(+) = 3-oxobutanoyl-[ACP] + CO2 + CoA [RHEA:12080]
Member: beta-ketoacyl-[acyl-carrier-protein] synthase I (EC 2.3.1.41); beta-ketoacyl-[acyl-carrier-protein] synthase II (EC 2.3.1.179). Genes: GA0070624_6118 (A0A1C6T917)
  a fatty acyl-[ACP] + malonyl-[ACP] + H(+) = a 3-oxoacyl-[ACP] + holo-[ACP] + CO2 [RHEA:22836]
  (9Z)-hexadecenoyl-[ACP] + malonyl-[ACP] + H(+) = 3-oxo-(11Z)-octadecenoyl-[ACP] + holo-[ACP] + CO2 [RHEA:55040]
Other members. Genes: acpP (GA0070624_6117, A0A1C6T8K6)

Pathway: fatty acid biosynthesis (lipid metabolism) in Micromonospora rhizosphaerae.
